Fructose and mannose metabolism - Hankyongella ginsenosidimutans
KEGG pathway hgn00051
Organism: Hankyongella ginsenosidimutans (Prokaryotes > Bacteria > Alphaproteobacteria > Hankyongella)
Derived from the reference map by orthology, which does not show that the pathway is active here.
Only part of this genome's gene assignments is listed here.
Class: Metabolism > Carbohydrate metabolism

## Reactions
  D-Allose 6-phosphate <=> D-Allulose 6-phosphate (R09030, EC 5.3.1.6). Catalysed by ribose 5-phosphate isomerase B: rpiB (E6W36_13300).
